Thiamine diphosphate biosynthesis in Ferroacidibacillus organovorans

Class: Cofactor biosynthesis. Proteins placed by automatic annotation (unreviewed entries).

Sub-pathway: thiamine phosphate from 4-amino-2-methyl-5-diphosphomethylpyrimidine and 4-methyl-5-(2-phosphoethyl)-thiazole
Step 1 of 1: thiamine phosphate synthase (EC 2.5.1.3). Genes: thiE (ATW55_13100, A0A101XPB1)
  4-methyl-5-(2-phosphooxyethyl)-thiazole + 4-amino-2-methyl-5-(diphosphooxymethyl)pyrimidine + H(+) = thiamine phosphate + diphosphate [RHEA:22328]
  2-[(2R,5Z)-2-carboxy-4-methylthiazol-5(2H)-ylidene]ethyl phosphate + 4-amino-2-methyl-5-(diphosphooxymethyl)pyrimidine + 2 H(+) = thiamine phosphate + CO2 + diphosphate [RHEA:47844]
  2-(2-carboxy-4-methylthiazol-5-yl)ethyl phosphate + 4-amino-2-methyl-5-(diphosphooxymethyl)pyrimidine + 2 H(+) = thiamine phosphate + CO2 + diphosphate [RHEA:47848]
Step 1 of 1: thiamine phosphate synthase (EC 2.5.1.3). Genes: thiE (B2M26_08260, A0A1V4ESW4), thiE (B2M26_08400, A0A1V4ETS6)
  2-[(2R,5Z)-2-carboxy-4-methylthiazol-5(2H)-ylidene]ethyl phosphate + 4-amino-2-methyl-5-(diphosphooxymethyl)pyrimidine + 2 H(+) = thiamine phosphate + CO2 + diphosphate [RHEA:47844]
  2-(2-carboxy-4-methylthiazol-5-yl)ethyl phosphate + 4-amino-2-methyl-5-(diphosphooxymethyl)pyrimidine + 2 H(+) = thiamine phosphate + CO2 + diphosphate [RHEA:47848]
  4-methyl-5-(2-phosphooxyethyl)-thiazole + 4-amino-2-methyl-5-(diphosphooxymethyl)pyrimidine + H(+) = thiamine phosphate + diphosphate [RHEA:22328]

Sub-pathway: thiamine diphosphate from thiamine phosphate
Step 1 of 1: thiamine-phosphate kinase (EC 2.7.4.16). Genes: thiL (ATW55_02635, A0A101XR36), thiL (B2M26_00685, A0A1V4EXP1)
  thiamine phosphate + ATP = thiamine diphosphate + ADP [RHEA:15913]

Not placed at a step:
Member: glycine oxidase (EC 1.4.3.19). Genes: ATW55_13095 (A0A101XP23), B2M26_08255 (A0A1V4ETD7)
  glycine + O2 + H2O = glyoxylate + H2O2 + NH4(+) [RHEA:11532]
Member: phosphomethylpyrimidine synthase (EC 4.1.99.17). Genes: thiC (ATW55_07620, A0A124IWC2), thiC (B2M26_05665, A0A1V4EUL6)
  5-amino-1-(5-phospho-beta-D-ribosyl)imidazole + S-adenosyl-L-methionine = 4-amino-2-methyl-5-(phosphooxymethyl)pyrimidine + CO + 5'-deoxyadenosine + formate + L-methionine + 3 H(+) [RHEA:24840]
Member: thiazole synthase (EC 2.8.1.10). Genes: thiG (ATW55_13085, A0A101XP00), thiG (B2M26_08245, A0A1V4ET41)
  [ThiS sulfur-carrier protein]-C-terminal-Gly-aminoethanethioate + 2-iminoacetate + 1-deoxy-D-xylulose 5-phosphate = [ThiS sulfur-carrier protein]-C-terminal Gly-Gly + 2-[(2R,5Z)-2-carboxy-4-methylthiazol-5(2H)-ylidene]ethyl phosphate + 2 H2O + H(+) [RHEA:26297]
